L-valine degradation in Nocardia yunnanensis

Class: Amino-acid degradation. Proteins placed by automatic annotation (unreviewed entries).

Member: 3-hydroxyisobutyrate dehydrogenase (EC 1.1.1.31). Genes: mmsB (D7D52_15135, A0A386ZBL7)
  3-hydroxy-2-methylpropanoate + NAD(+) = 2-methyl-3-oxopropanoate + NADH + H(+) [RHEA:17681]
